CA1P biosynthesis

Organism: Dianthus caryophyllus
Source: CarnationCyc enzyme list, placed on PMN pathways by enzyme name (computationally predicted pathway/genome database)

Identifier: PWYQT-4433
Synonyms: 2-carboxy-D-arabinitol 1-phosphate biosynthesis
Pathway class: Sugar Derivative Biosynthesis

Summary (from the reference record of this pathway):
General Information: 2-carboxy-D-arabinitol 1-phosphate (CA1P) limits photosynthetic CO2 assimilation at low light because it is a potent, naturally occurring inhibitor of Rubisco (ribulose-1,5-bisphosphate carboxylase/oxygenase; see Calvin-Benson-Bassham cycle). Indeed, Rubisco is only active when an essential lysine residue within the large subunit is carbamylated with CO2 followed by coordination of Mg2+ to form a ternary complex at the catalytic site [PMID 11848907]. CA1P is a naturally occurring analogue of the transition-state of the carboxylase reaction. Its tight binding to the active site of carbamylated Rubisco inhibits the enzyme's catalytic activity [PMID 16593807]. CA1P is important in the diurnal regulation of photosynthesis, particularly during periods of low irradiance or darkness. On transition from dark to light, Rubisco activase promotes the release of CA1P from the catalytic site of Rubisco, and free CA1P is rendered noninhibitory by the action of a light-activated CA1P-phosphatase. CA1P has been shown to be synthesized in a variety of plant species including Arabidopsis thaliana [PMID 16668153] but its biosynthetic pathway has only been determined by radiotracer experiments [PMID 16669073, 11917127] and no enzymes of this biosynthetic process have been characterized.

Steps:
1. β-D-fructofuranose 1,6-bisphosphate => hamamelose-2^1,5-bisphosphate (RXNQT-4146)
   no enzyme is linked to this step in the database
2. hamamelose-2^1,5-bisphosphate + 2 H2O => hamamelose + 2 phosphate (RXNQT-4147)
   no enzyme is linked to this step in the database
3. hamamelose => 2-carboxy-D-arabinitol (RXNQT-4148)
   no enzyme is linked to this step in the database
4. H2O + 2-carboxy-D-arabinitol 1-phosphate => phosphate + 2-carboxy-D-arabinitol (EC 3.1.3.63; 2-CARBOXY-D-ARABINITOL-1-PHOSPHATASE-RXN)
   enzyme: 2-carboxy-D-arabinitol-1-phosphatase, encoded by DCA17321, DCA26446

Genes (2): DCA17321, DCA26446
